A KEGG organism pathway
Organism: Notothenia coriiceps (black rockcod) (Eukaryotes > Animals > Fishes > other Teleostei)
Genes are placed on KEGG's reference pathway by orthology. The organism may not use every step.

Reaction sequence 1
1) Uracil <=> 5,6-Dihydrouracil. 5,6-Dihydrouracil + NADP+ <=> Uracil + NADPH + H+ (R00978, EC 1.3.1.2). Catalysed by dihydropyrimidine dehydrogenase (NADP+): 104943349.
2) 5,6-Dihydrouracil <=> 3-Ureidopropionate. 5,6-Dihydrouracil + H2O <=> 3-Ureidopropionate (R02269, EC 3.5.2.2). Catalysed by dihydropyrimidinase: dpys (104967055).
3) 3-Ureidopropionate => beta-Alanine. 3-Ureidopropionate + H2O <=> beta-Alanine + CO2 + Ammonia (R00905, EC 3.5.1.6). Catalysed by beta-ureidopropionase: 104952039.
4) New starting compound: Thymine <=> (R)-5,6-Dihydrothymine. (R)-5,6-Dihydrothymine + NADP+ <=> Thymine + NADPH + H+ (R01415, EC 1.3.1.2). Catalysed by dihydropyrimidine dehydrogenase (NADP+): 104943349.
5) (R)-5,6-Dihydrothymine <=> (R)-3-Ureidoisobutyrate. (R)-5,6-Dihydrothymine + H2O <=> (R)-3-Ureidoisobutyrate (R03055, EC 3.5.2.2). Catalysed by dihydropyrimidinase: dpys.
6) (R)-3-Ureidoisobutyrate => (R)-3-Amino-2-methylpropanoate. (R)-3-Ureidoisobutyrate + H2O <=> (R)-3-Amino-2-methylpropanoate + CO2 + Ammonia (R04666, EC 3.5.1.6). Catalysed by beta-ureidopropionase: 104952039.

Reaction sequence 2
1) UDP => dUDP. dUDP + Thioredoxin disulfide + H2O <=> Thioredoxin + UDP (R02018, EC 1.17.4.1). Catalysed by ribonucleoside-diphosphate reductase subunit M1: 104954681, 104966767; ribonucleoside-diphosphate reductase subunit M2: rrm2b (104957091).
2) dUDP <=> dUTP. ATP + dUDP <=> ADP + dUTP (R02331, EC 2.7.4.6). Catalysed by nucleoside-diphosphate kinase: nme4 (104945280), 104959683, 104963299, nme6 (104964444); adenylate/nucleoside-diphosphate kinase: ak9 (104946990).
3) dUTP => dUMP. dUTP + H2O <=> dUMP + Diphosphate (R02100, EC 3.6.1.23). Catalysed by dUTP diphosphatase: dut (104944151).
4) dUMP => dTMP. dUMP + 5,10-Methylenetetrahydrofolate <=> Dihydrofolate + dTMP (R02101, EC 2.1.1.45). Catalysed by thymidylate synthase: tyms (104961610).
5) dTMP => dTDP. ATP + dTMP <=> ADP + dTDP (R02094, EC 2.7.4.9). Catalysed by dTMP kinase: dtymk (104958086).
6) dTDP <=> dTTP. ATP + dTDP <=> ADP + dTTP (R02093, EC 2.7.4.6). Catalysed by nucleoside-diphosphate kinase: nme4, 104959683, 104963299, nme6; adenylate/nucleoside-diphosphate kinase: ak9.

Reaction sequence 3
1) UMP <=> UDP. ATP + UMP <=> ADP + UDP (R00158, EC 2.7.4.14). Catalysed by UMP-CMP kinase: cmpk1 (104954191); UMP-CMP kinase 2, mitochondrial: cmpk2 (104945534).
2) UDP <=> UTP. ATP + UDP <=> ADP + UTP (R00156, EC 2.7.4.6). Catalysed by nucleoside-diphosphate kinase: nme4, 104959683, 104963299, nme6; adenylate/nucleoside-diphosphate kinase: ak9.
3) UTP => CTP. ATP + UTP + Ammonia <=> ADP + Orthophosphate + CTP (R00571, EC 6.3.4.2). Catalysed by CTP synthase: ctps1 (104959496). Alternatively: ATP + UTP + L-Glutamine + H2O <=> ADP + Orthophosphate + CTP + L-Glutamate (R00573, EC 6.3.4.2). Catalysed by CTP synthase: ctps1.
4) CTP <=> CDP. ATP + CDP <=> ADP + CTP (R00570, EC 2.7.4.6). Catalysed by nucleoside-diphosphate kinase: nme4, 104959683, 104963299, nme6; adenylate/nucleoside-diphosphate kinase: ak9.

Reaction sequence 4
1) ADP => dADP. dADP + Thioredoxin disulfide + H2O <=> Thioredoxin + ADP (R02017, EC 1.17.4.1). Catalysed by ribonucleoside-diphosphate reductase subunit M1: 104954681, 104966767; ribonucleoside-diphosphate reductase subunit M2: rrm2b.
2) dADP => dATP. ATP + dADP <=> ADP + dATP (R01137, EC 2.7.4.6). Catalysed by nucleoside-diphosphate kinase: nme4, 104959683, 104963299, nme6; adenylate/nucleoside-diphosphate kinase: ak9.
3) New starting compound: GDP => dGDP. dGDP + Thioredoxin disulfide + H2O <=> GDP + Thioredoxin (R02019, EC 1.17.4.1). Catalysed by ribonucleoside-diphosphate reductase subunit M1: 104954681, 104966767; ribonucleoside-diphosphate reductase subunit M2: rrm2b.
4) dGDP => dGTP. ATP + dGDP <=> ADP + dGTP (R01857, EC 2.7.4.6). Catalysed by nucleoside-diphosphate kinase: nme4, 104959683, 104963299, nme6; adenylate/nucleoside-diphosphate kinase: ak9.
5) New starting compound: CDP => dCDP. dCDP + Thioredoxin disulfide + H2O <=> Thioredoxin + CDP (R02024, EC 1.17.4.1). Catalysed by ribonucleoside-diphosphate reductase subunit M1: 104954681, 104966767; ribonucleoside-diphosphate reductase subunit M2: rrm2b.
6) dCDP <=> dCTP. ATP + dCDP <=> ADP + dCTP (R02326, EC 2.7.4.6). Catalysed by nucleoside-diphosphate kinase: nme4, 104959683, 104963299, nme6; adenylate/nucleoside-diphosphate kinase: ak9.
7) New starting compound: UDP => dUDP. Reaction R02018 (104954681, 104966767, rrm2b), as in step 1 of reaction sequence 2.
8) dUDP <=> dUTP. Reaction R02331 (nme4, 104959683, 104963299, nme6, ak9), as in step 2 of reaction sequence 2.

Further reactions
  (S)-Dihydroorotate <=> Orotate. (S)-Dihydroorotate + Quinone <=> Orotate + Hydroquinone (R01868, EC 1.3.5.2). Catalysed by dihydroorotate dehydrogenase: dhodh (104942700).
  Orotate + 5-Phospho-alpha-D-ribose 1-diphosphate <=> Orotidine 5'-phosphate. Orotidine 5'-phosphate + Diphosphate <=> Orotate + 5-Phospho-alpha-D-ribose 1-diphosphate (R01870, EC 2.4.2.10). Catalysed by uridine monophosphate synthetase: umps (104961998).
  Orotidine 5'-phosphate => UMP. Orotidine 5'-phosphate <=> UMP + CO2 (R00965, EC 4.1.1.23). Catalysed by uridine monophosphate synthetase: umps.
  UMP => Uridine. UMP + H2O <=> Uridine + Orthophosphate (R00963, EC 3.1.3.5). Catalysed by 5'-nucleotidase: 104946496, 104949719, 104957953, nt5c2l1 (104961026), nt5c1ab (104963681), nt5c2 (104967120), 104967381; 5'-nucleotidase: nt5e (104945544).
  Uridine => UMP. ATP + Uridine <=> ADP + UMP (R00964, EC 2.7.1.48). Catalysed by uridine kinase: uck2b (104949685), 104967938.
  Uracil <=> Pseudouridine 5'-phosphate. Uracil + D-Ribose 5-phosphate <=> Pseudouridine 5'-phosphate + H2O (R01055, EC 4.2.1.70). Catalysed by pseudouridylate synthase / pseudouridine kinase: 104946800.
  Uridine => UMP. UTP + Uridine <=> UDP + UMP (R00967). Catalysed by uridine kinase: uck2b, 104967938.
  Uridine => UMP. GTP + Uridine <=> GDP + UMP (R00968, EC 2.7.1.48). Catalysed by uridine kinase: uck2b, 104967938.
  Uridine => UMP. ITP + Uridine <=> IDP + UMP (R00970). Catalysed by uridine kinase: uck2b, 104967938.
  Uridine <=> Uracil. Uridine + Orthophosphate <=> Uracil + alpha-D-Ribose 1-phosphate (R01876, EC 2.4.2.3). Catalysed by uridine phosphorylase: upp2 (104954401), upp1 (104968262).
  Uridine => UMP. dGTP + Uridine <=> dGDP + UMP (R01880). Catalysed by uridine kinase: uck2b, 104967938.
  Uridine => UMP. dTTP + Uridine <=> dTDP + UMP (R02097). Catalysed by uridine kinase: uck2b, 104967938.
  Uridine => UMP. dCTP + Uridine <=> dCDP + UMP (R02327). Catalysed by uridine kinase: uck2b, 104967938.
  Uridine => UMP. dUTP + Uridine <=> dUDP + UMP (R02332). Catalysed by uridine kinase: uck2b, 104967938.
  UDP => UMP. UDP + H2O <=> UMP + Orthophosphate (R00155, EC 3.6.1.5, 3.6.1.6). Catalysed by apyrase: entpd1 (104941388), entpd3 (104952129); ectonucleoside triphosphate diphosphohydrolase 5/6: 104960639, entpd5a (104960923); soluble calcium-activated nucleotidase 1: cant1b (104950180); ectonucleoside triphosphate diphosphohydrolase 4: 104967224.
  dUMP => dUDP. ATP + dUMP <=> ADP + dUDP (R02098, EC 2.7.4.9). Catalysed by dTMP kinase: dtymk.
  dUMP => Deoxyuridine. dUMP + H2O <=> Deoxyuridine + Orthophosphate (R02102, EC 3.1.3.5, 3.1.3.89). Catalysed by 5'-nucleotidase: 104946496, 104949719, 104957953, nt5c2l1, nt5c1ab, nt5c2, 104967381; 5'-deoxynucleotidase: hddc2 (104949330); 5'-nucleotidase: nt5e.
  Deoxyuridine => dUMP. ATP + Deoxyuridine <=> ADP + dUMP (R02099, EC 2.7.1.21). Catalysed by thymidine kinase: tk1 (104950183), tk2 (104954842).
  Deoxyuridine <=> Uracil. Deoxyuridine + Orthophosphate <=> Uracil + 2-Deoxy-D-ribose 1-phosphate (R02484, EC 2.4.2.3, 2.4.2.4). Catalysed by uridine phosphorylase: upp2, upp1; thymidine phosphorylase: tymp (104956775).
  dTMP => Thymidine. dTMP + H2O <=> Thymidine + Orthophosphate (R01569, EC 3.1.3.5, 3.1.3.89). Catalysed by 5'-nucleotidase: 104946496, 104949719, 104957953, nt5c2l1, nt5c1ab, nt5c2, 104967381; 5'-deoxynucleotidase: hddc2; 5'-nucleotidase: nt5e.
  Thymidine => dTMP. ATP + Thymidine <=> ADP + dTMP (R01567, EC 2.7.1.21). Catalysed by thymidine kinase: tk1, tk2.
  Thymidine <=> Thymine + 2-Deoxy-D-ribose 1-phosphate. Thymidine + Orthophosphate <=> Thymine + 2-Deoxy-D-ribose 1-phosphate (R01570, EC 2.4.2.4). Catalysed by thymidine phosphorylase: tymp.
  dTDP => dTMP. dTDP + H2O <=> dTMP + Orthophosphate (R02092, EC 3.6.1.5). Catalysed by apyrase: entpd1, entpd3.
  dTTP => dTDP. dTTP + H2O <=> dTDP + Orthophosphate (R02095, EC 3.6.1.5). Catalysed by apyrase: entpd1, entpd3.
  dTTP => dTMP. dTTP + H2O <=> dTMP + Diphosphate (R11323, EC 3.6.1.9, 3.6.1.-). Catalysed by ectonucleotide pyrophosphatase/phosphodiesterase family member 1/3: 104951554; putative bifunctional nucleoside triphosphate pyrophosphatase / methyltransferase: 104960522.
  UTP => UDP. UTP + H2O <=> UDP + Orthophosphate (R00159, EC 3.6.1.5). Catalysed by apyrase: entpd1, entpd3.
  UTP => UMP. UTP + H2O <=> UMP + Diphosphate (R00662, EC 3.6.1.9, 3.6.1.-). Catalysed by ectonucleotide pyrophosphatase/phosphodiesterase family member 1/3: 104951554; putative bifunctional nucleoside triphosphate pyrophosphatase / methyltransferase: 104960522.
  CTP => CMP. CTP + H2O <=> CMP + Diphosphate (R00515, EC 3.6.1.9, 3.6.1.-). Catalysed by ectonucleotide pyrophosphatase/phosphodiesterase family member 1/3: 104951554; putative bifunctional nucleoside triphosphate pyrophosphatase / methyltransferase: 104960522.
  Cytidine => CMP. ATP + Cytidine <=> ADP + CMP (R00513, EC 2.7.1.48). Catalysed by uridine kinase: uck2b, 104967938.
  CMP => Cytidine. CMP + H2O <=> Cytidine + Orthophosphate (R00511, EC 3.1.3.5, 3.1.3.91). Catalysed by 5'-nucleotidase: 104946496, 104949719, 104957953, nt5c2l1, nt5c1ab, nt5c2, 104967381; 5'-nucleotidase: nt5e; 7-methylguanosine nucleotidase: 104967618.
  Cytidine => CMP. UTP + Cytidine <=> UDP + CMP (R00516). Catalysed by uridine kinase: uck2b, 104967938.
  CMP <=> CDP. ATP + CMP <=> ADP + CDP (R00512, EC 2.7.4.14). Catalysed by UMP-CMP kinase: cmpk1; UMP-CMP kinase 2, mitochondrial: cmpk2.
  CDP => CMP. CDP + H2O <=> CMP + Orthophosphate (R00514, EC 3.6.1.5). Catalysed by apyrase: entpd1, entpd3.
  dCTP => dCMP. dCTP + H2O <=> dCMP + Diphosphate (R01668, EC 3.6.1.12). Catalysed by dCTP diphosphatase: dctpp1 (104963069).
  dCMP => Deoxycytidine. dCMP + H2O <=> Deoxycytidine + Orthophosphate (R01664, EC 3.1.3.5, 3.1.3.89). Catalysed by 5'-nucleotidase: 104946496, 104949719, 104957953, nt5c2l1, nt5c1ab, nt5c2, 104967381; 5'-deoxynucleotidase: hddc2; 5'-nucleotidase: nt5e.
  Deoxycytidine => dCMP. ATP + Deoxycytidine <=> ADP + dCMP (R01666, EC 2.7.1.74). Catalysed by deoxycitidine/deoxyadenosine/deoxyguanosine kinase: dck (104952207).
  dCMP <=> dCDP. ATP + dCMP <=> ADP + dCDP (R01665, EC 2.7.4.14). Catalysed by UMP-CMP kinase: cmpk1; UMP-CMP kinase 2, mitochondrial: cmpk2.
  2'-Deoxy-5-hydroxymethylcytidine-5'-diphosphate => 2'-Deoxy-5-hydroxymethylcytidine-5'-triphosphate. 2'-Deoxy-5-hydroxymethylcytidine-5'-diphosphate + ATP <=> 2'-Deoxy-5-hydroxymethylcytidine-5'-triphosphate + ADP (R00139, EC 2.7.4.6). Catalysed by nucleoside-diphosphate kinase: nme4, 104959683, 104963299, nme6.
  Deoxycytidine => Deoxyuridine. Deoxycytidine + H2O <=> Deoxyuridine + Ammonia (R02485, EC 3.5.4.5). Catalysed by cytidine deaminase: cdab (104958028), 104964810.
  Cytidine => CMP. GTP + Cytidine <=> GDP + CMP (R00517, EC 2.7.1.48). Catalysed by uridine kinase: uck2b, 104967938.
  Cytidine => CMP. dATP + Cytidine <=> dADP + CMP (R01548). Catalysed by uridine kinase: uck2b, 104967938.
  Cytidine => Uridine. Cytidine + H2O <=> Uridine + Ammonia (R01878, EC 3.5.4.5). Catalysed by cytidine deaminase: cdab, 104964810.
  Cytidine => CMP. dGTP + Cytidine <=> dGDP + CMP (R02091). Catalysed by uridine kinase: uck2b, 104967938.
  Cytidine => CMP. dCTP + Cytidine <=> dCDP + CMP (R02371). Catalysed by uridine kinase: uck2b, 104967938.
  Cytidine => CMP. dUTP + Cytidine <=> dUDP + CMP (R02372). Catalysed by uridine kinase: uck2b, 104967938.
  CTP => CDP. CTP + H2O <=> CDP + Orthophosphate (R00569, EC 3.6.1.5). Catalysed by apyrase: entpd1, entpd3.
  P1,P4-Bis(5'-uridyl) tetraphosphate => UTP. P1,P4-Bis(5'-uridyl) tetraphosphate + H2O <=> UTP + UMP (R00969, EC 3.6.1.17). Catalysed by bis(5'-nucleosidyl)-tetraphosphatase: nudt2 (104941147).
  Pseudouridine => Pseudouridine 5'-phosphate. ATP + Pseudouridine <=> ADP + Pseudouridine 5'-phosphate (R03315, EC 2.7.1.83). Catalysed by pseudouridylate synthase / pseudouridine kinase: 104946800.

This pathway is Pyrimidine metabolism - Notothenia coriiceps (black rockcod).
KEGG pathway ncc00240
Class: Metabolism > Nucleotide metabolism

Modules complete in this genome
  Pyrimidine degradation, uracil => beta-alanine, thymine => 3-aminoisobutanoate (M00046)
  Pyrimidine ribonucleotide biosynthesis, UMP => UDP/UTP,CDP/CTP (M00052)
  Deoxyribonucleotide biosynthesis, ADP/GDP/CDP/UDP => dATP/dGTP/dCTP/dUTP (M00053)
  Pyrimidine deoxyribonucleotide biosynthesis, UDP => dTTP (M00938)
